# Photosynthesis > photophosphorylation > Cytb6/f to PS-I electron carriers

Organism: Brachypodium distachyon
Source: MapMan bin assignment (PLAZA 5.0)

Photosynthesis > photophosphorylation > Cytb6/f to PS-I electron carriers > plastocyanin copper-protein (PetE) (1):
- LOC100827604 (plastocyanin, chloroplastic)

Photosynthesis > photophosphorylation > Cytb6/f to PS-I electron carriers > cytochrome hemoprotein (Cytc6a) (1):
LOC100829962

Identifier: 1.1.3
Parent bin: Photosynthesis > photophosphorylation
Child terms with annotated genes: Photosynthesis > photophosphorylation > Cytb6/f to PS-I electron carriers > plastocyanin copper-protein (PetE) (1); Photosynthesis > photophosphorylation > Cytb6/f to PS-I electron carriers > cytochrome hemoprotein (Cytc6a) (1)
